DTTP biosynthesis in Celeribacter indicus

Class: Pyrimidine metabolism. Proteins placed by automatic annotation (unreviewed entries).

Member: thymidylate synthase (EC 2.1.1.45). Genes: thyA (P73_3542, A0A0B5E7J1)
  dUMP + (6R)-5,10-methylene-5,6,7,8-tetrahydrofolate = 7,8-dihydrofolate + dTMP [RHEA:12104]
